# Lipoic acid metabolism - Plasmodium adleri
KEGG pathway plag00785
Organism: Plasmodium adleri (Eukaryotes > Protists > Alveolates > Apicomplexans)
Derived from the reference map by orthology, which does not show that the pathway is active here.
Class: Metabolism > Metabolism of cofactors and vitamins

Pyruvate oxidation, pyruvate => acetyl-CoA (module M00307, complete in this genome):
Step 1: Pyruvate + Thiamin diphosphate => 2-(alpha-Hydroxyethyl)thiamine diphosphate. Pyruvate + Thiamin diphosphate <=> 2-(alpha-Hydroxyethyl)thiamine diphosphate + CO2 (R00014, EC 1.2.4.1). Catalysed by pyruvate dehydrogenase E1 component subunit alpha: PADL01_1122700 (39742472); pyruvate dehydrogenase E1 component subunit beta: PADL01_1446400 (39744401).
Step 2: 2-(alpha-Hydroxyethyl)thiamine diphosphate + Enzyme N6-(lipoyl)lysine <=> [Dihydrolipoyllysine-residue acetyltransferase] S-acetyldihydrolipoyllysine + Thiamin diphosphate (R03270, EC 1.2.4.1). Catalysed by pyruvate dehydrogenase E1 component subunit alpha: PADL01_1122700; pyruvate dehydrogenase E1 component subunit beta: PADL01_1446400.
Step 3: [Dihydrolipoyllysine-residue acetyltransferase] S-acetyldihydrolipoyllysine => Acetyl-CoA + Enzyme N6-(dihydrolipoyl)lysine. Acetyl-CoA + Enzyme N6-(dihydrolipoyl)lysine <=> CoA + [Dihydrolipoyllysine-residue acetyltransferase] S-acetyldihydrolipoyllysine (R02569, EC 2.3.1.12). Catalysed by pyruvate dehydrogenase E2 component (dihydrolipoyllysine-residue acetyltransferase): PADL01_1019200 (39742071).
* Alternative to steps 1-3: Pyruvate => Acetyl-CoA. Pyruvate + CoA + NAD+ <=> Acetyl-CoA + CO2 + NADH + H+ (R00209, EC 1.2.1.104). Catalysed by pyruvate dehydrogenase E1 component subunit alpha: PADL01_1122700; pyruvate dehydrogenase E1 component subunit beta: PADL01_1446400; dihydrolipoyl dehydrogenase: PADL01_0815100 (39741372), PADL01_1232900 (39743037); pyruvate dehydrogenase E2 component (dihydrolipoyllysine-residue acetyltransferase): PADL01_1019200.
Step 4: Enzyme N6-(dihydrolipoyl)lysine <=> Enzyme N6-(lipoyl)lysine. Enzyme N6-(dihydrolipoyl)lysine + NAD+ <=> Enzyme N6-(lipoyl)lysine + NADH + H+ (R07618, EC 1.8.1.4). Catalysed by dihydrolipoyl dehydrogenase: PADL01_0815100, PADL01_1232900.

Lipoic acid biosynthesis, plants and bacteria, octanoyl-ACP => dihydrolipoyl-E2/H (module M00881, partly present):
Step 1: Octanoyl-[acp] => [Lipoyl-carrier protein E2]-N6-octanoyl-L-lysine. Octanoyl-[acp] + Lipoyl-carrier protein E2 <=> [Lipoyl-carrier protein E2]-N6-octanoyl-L-lysine + Acyl-carrier protein (R12427, EC 2.3.1.181). Catalysed by lipoyl-AMP:Nepsilon-lysine lipoyltransferase / lipoyl(octanoyl) transferase: PADL01_0922600 (39741756).
Step 2: [Lipoyl-carrier protein E2]-N6-octanoyl-L-lysine => Enzyme N6-(dihydrolipoyl)lysine. [Lipoyl-carrier protein E2]-N6-octanoyl-L-lysine + [Fe-S] cluster scaffold protein carrying a [4Fe-4S]2+ cluster + 2 S-Adenosyl-L-methionine + 2 Reduced [2Fe-2S] ferredoxin + 8 H+ <=> Enzyme N6-(dihydrolipoyl)lysine + [Fe-S] cluster scaffold protein + 2 Hydrogen sulfide + 4 Fe2+ + 2 L-Methionine + 2 5'-Deoxyadenosine + 2 Oxidized [2Fe-2S] ferredoxin (R12423, EC 2.8.1.8). Catalysed by lipoyl synthase: PADL01_1343700 (39743683).
Step 3: From the substrate of step 1: Octanoyl-[acp] => [Glycine cleavage system H]-N6-octanoyl-L-lysine. Reaction R12428. No gene is listed for this step.
Step 4: [Glycine cleavage system H]-N6-octanoyl-L-lysine => Dihydrolipoylprotein. [Glycine cleavage system H]-N6-octanoyl-L-lysine + [Fe-S] cluster scaffold protein carrying a [4Fe-4S]2+ cluster + 2 S-Adenosyl-L-methionine + 2 Reduced [2Fe-2S] ferredoxin + 8 H+ <=> Dihydrolipoylprotein + [Fe-S] cluster scaffold protein + 2 Hydrogen sulfide + 4 Fe2+ + 2 L-Methionine + 2 5'-Deoxyadenosine + 2 Oxidized [2Fe-2S] ferredoxin (R12424, EC 2.8.1.8). Catalysed by lipoyl synthase: PADL01_1343700.

Glycine cleavage system (module M00621, partly present):
Step 1: Glycine + Lipoylprotein => [Protein]-S8-aminomethyldihydrolipoyllysine + CO2. Reaction R03425. No gene is listed for this step.
Step 2: [Protein]-S8-aminomethyldihydrolipoyllysine + Tetrahydrofolate <=> Dihydrolipoylprotein + 5,10-Methylenetetrahydrofolate + Ammonia (R04125, EC 2.1.2.10). Catalysed by glycine cleavage system T protein (aminomethyltransferase): PADL01_1364400 (39743891).
Step 3: Dihydrolipoylprotein <=> Lipoylprotein. Dihydrolipoylprotein + NAD+ <=> Lipoylprotein + NADH + H+ (R03815, EC 1.8.1.4). Catalysed by dihydrolipoyl dehydrogenase: PADL01_0815100, PADL01_1232900.
Step 4: From the substrate of step 2: Glycine + Tetrahydrofolate => Ammonia + 5,10-Methylenetetrahydrofolate. Glycine + Tetrahydrofolate + NAD+ <=> 5,10-Methylenetetrahydrofolate + Ammonia + CO2 + NADH + H+ (R01221, EC 1.4.1.27). Catalysed by dihydrolipoyl dehydrogenase: PADL01_0815100, PADL01_1232900; glycine cleavage system T protein (aminomethyltransferase): PADL01_1364400; glycine cleavage system H protein: PADL01_1131200 (39742557).

Further reactions:
* Links Enzyme N6-(dihydrolipoyl)lysine + 2-Methylpropanoyl-CoA and [Dihydrolipoyllysine-residue (2-methylpropanoyl)transferase] S-(2-methylpropanoyl)dihydrolipoyllysine. 2-Methylpropanoyl-CoA + Enzyme N6-(dihydrolipoyl)lysine <=> CoA + [Dihydrolipoyllysine-residue (2-methylpropanoyl)transferase] S-(2-methylpropanoyl)dihydrolipoyllysine (R02662, EC 2.3.1.168). Catalysed by 2-oxoisovalerate dehydrogenase E2 component (dihydrolipoyl transacylase): PADL01_0302500 (39739884).
* Links Enzyme N6-(dihydrolipoyl)lysine + (S)-2-Methylbutanoyl-CoA and [Dihydrolipoyllysine-residue (2-methylpropanoyl)transferase] S-(2-methylbutanoyl)dihydrolipoyllysine. (S)-2-Methylbutanoyl-CoA + Enzyme N6-(dihydrolipoyl)lysine <=> CoA + [Dihydrolipoyllysine-residue (2-methylpropanoyl)transferase] S-(2-methylbutanoyl)dihydrolipoyllysine (R03174, EC 2.3.1.168). Catalysed by 2-oxoisovalerate dehydrogenase E2 component (dihydrolipoyl transacylase): PADL01_0302500.
* Links Enzyme N6-(dihydrolipoyl)lysine + 3-Methylbutanoyl-CoA and [Dihydrolipoyllysine-residue (2-methylpropanoyl)transferase] S-(3-methylbutanoyl)dihydrolipoyllysine. 3-Methylbutanoyl-CoA + Enzyme N6-(dihydrolipoyl)lysine <=> CoA + [Dihydrolipoyllysine-residue (2-methylpropanoyl)transferase] S-(3-methylbutanoyl)dihydrolipoyllysine (R04097, EC 2.3.1.168). Catalysed by 2-oxoisovalerate dehydrogenase E2 component (dihydrolipoyl transacylase): PADL01_0302500.
* 2-Oxoglutarate + Thiamin diphosphate => 3-Carboxy-1-hydroxypropyl-ThPP. 2-Oxoglutarate + Thiamin diphosphate <=> 3-Carboxy-1-hydroxypropyl-ThPP + CO2 (R00621, EC 1.2.4.2). Catalysed by 2-oxoglutarate dehydrogenase E1 component: PADL01_0819900 (39741420).
* 3-Carboxy-1-hydroxypropyl-ThPP + Enzyme N6-(lipoyl)lysine <=> [Dihydrolipoyllysine-residue succinyltransferase] S-succinyldihydrolipoyllysine + Thiamin diphosphate (R03316, EC 1.2.4.2). Catalysed by 2-oxoglutarate dehydrogenase E1 component: PADL01_0819900.
* Links Thiamin diphosphate + 3-Methyl-2-oxobutanoic acid and 2-Methyl-1-hydroxypropyl-ThPP. 3-Methyl-2-oxobutanoic acid + Thiamin diphosphate <=> 2-Methyl-1-hydroxypropyl-ThPP + CO2 (R07599, EC 1.2.4.4). Catalysed by 2-oxoisovalerate dehydrogenase E1 component subunit alpha: PADL01_1311500 (39743362); 2-oxoisovalerate dehydrogenase E1 component subunit beta: PADL01_0503400 (39740350).
* Links 2-Methyl-1-hydroxypropyl-ThPP + Enzyme N6-(lipoyl)lysine and Thiamin diphosphate + [Dihydrolipoyllysine-residue (2-methylpropanoyl)transferase] S-(2-methylpropanoyl)dihydrolipoyllysine. 2-Methyl-1-hydroxypropyl-ThPP + Enzyme N6-(lipoyl)lysine <=> [Dihydrolipoyllysine-residue (2-methylpropanoyl)transferase] S-(2-methylpropanoyl)dihydrolipoyllysine + Thiamin diphosphate (R07600, EC 1.2.4.4). Catalysed by 2-oxoisovalerate dehydrogenase E1 component subunit alpha: PADL01_1311500; 2-oxoisovalerate dehydrogenase E1 component subunit beta: PADL01_0503400.
* Links Thiamin diphosphate + 4-Methyl-2-oxopentanoate and 3-Methyl-1-hydroxybutyl-ThPP. 4-Methyl-2-oxopentanoate + Thiamin diphosphate <=> 3-Methyl-1-hydroxybutyl-ThPP + CO2 (R07601, EC 1.2.4.4). Catalysed by 2-oxoisovalerate dehydrogenase E1 component subunit alpha: PADL01_1311500; 2-oxoisovalerate dehydrogenase E1 component subunit beta: PADL01_0503400.
* Links 3-Methyl-1-hydroxybutyl-ThPP + Enzyme N6-(lipoyl)lysine and Thiamin diphosphate + [Dihydrolipoyllysine-residue (2-methylpropanoyl)transferase] S-(3-methylbutanoyl)dihydrolipoyllysine. 3-Methyl-1-hydroxybutyl-ThPP + Enzyme N6-(lipoyl)lysine <=> [Dihydrolipoyllysine-residue (2-methylpropanoyl)transferase] S-(3-methylbutanoyl)dihydrolipoyllysine + Thiamin diphosphate (R07602, EC 1.2.4.4). Catalysed by 2-oxoisovalerate dehydrogenase E1 component subunit alpha: PADL01_1311500; 2-oxoisovalerate dehydrogenase E1 component subunit beta: PADL01_0503400.
* Links Thiamin diphosphate + (S)-3-Methyl-2-oxopentanoic acid and 2-Methyl-1-hydroxybutyl-ThPP. (S)-3-Methyl-2-oxopentanoic acid + Thiamin diphosphate <=> 2-Methyl-1-hydroxybutyl-ThPP + CO2 (R07603, EC 1.2.4.4). Catalysed by 2-oxoisovalerate dehydrogenase E1 component subunit alpha: PADL01_1311500; 2-oxoisovalerate dehydrogenase E1 component subunit beta: PADL01_0503400.
* Links 2-Methyl-1-hydroxybutyl-ThPP + Enzyme N6-(lipoyl)lysine and Thiamin diphosphate + [Dihydrolipoyllysine-residue (2-methylpropanoyl)transferase] S-(2-methylbutanoyl)dihydrolipoyllysine. 2-Methyl-1-hydroxybutyl-ThPP + Enzyme N6-(lipoyl)lysine <=> [Dihydrolipoyllysine-residue (2-methylpropanoyl)transferase] S-(2-methylbutanoyl)dihydrolipoyllysine + Thiamin diphosphate (R07604, EC 1.2.4.4). Catalysed by 2-oxoisovalerate dehydrogenase E1 component subunit alpha: PADL01_1311500; 2-oxoisovalerate dehydrogenase E1 component subunit beta: PADL01_0503400.
* [Dihydrolipoyllysine-residue succinyltransferase] S-glutaryldihydrolipoyllysine => Enzyme N6-(dihydrolipoyl)lysine + Glutaryl-CoA. Glutaryl-CoA + Enzyme N6-(dihydrolipoyl)lysine <=> CoA + [Dihydrolipoyllysine-residue succinyltransferase] S-glutaryldihydrolipoyllysine (R02571, EC 2.3.1.61). Catalysed by 2-oxoglutarate dehydrogenase E2 component (dihydrolipoamide succinyltransferase): PADL01_1319700 (39743444).
* [Dihydrolipoyllysine-residue succinyltransferase] S-succinyldihydrolipoyllysine => Succinyl-CoA + Enzyme N6-(dihydrolipoyl)lysine. Succinyl-CoA + Enzyme N6-(dihydrolipoyl)lysine <=> CoA + [Dihydrolipoyllysine-residue succinyltransferase] S-succinyldihydrolipoyllysine (R02570, EC 2.3.1.61). Catalysed by 2-oxoglutarate dehydrogenase E2 component (dihydrolipoamide succinyltransferase): PADL01_1319700.
* (R)-Lipoate => Lipoyl-AMP. ATP + (R)-Lipoate <=> Diphosphate + Lipoyl-AMP (R07770, EC 6.3.1.20). Catalysed by lipoate---protein ligase: PADL01_1313500 (39743382).
* Octanoic acid => [Lipoyl-carrier protein E2]-N6-octanoyl-L-lysine. ATP + Octanoic acid + Lipoyl-carrier protein E2 <=> [Lipoyl-carrier protein E2]-N6-octanoyl-L-lysine + AMP + Diphosphate (R12429, EC 6.3.1.20). Catalysed by lipoate---protein ligase: PADL01_1313500.
* (R)-Lipoate => Lipoylprotein. ATP + (R)-Lipoate + Glycine cleavage system H <=> Lipoylprotein + AMP + Diphosphate (R12433, EC 6.3.1.20). Catalysed by lipoate---protein ligase: PADL01_1313500.
* Dihydrolipoate => Dihydrolipoyl-AMP. ATP + Dihydrolipoate <=> Dihydrolipoyl-AMP + Diphosphate (R12434). Catalysed by lipoate---protein ligase: PADL01_1313500.
* Dihydrolipoyl-AMP => Enzyme N6-(lipoyl)lysine. Dihydrolipoyl-AMP + Lipoyl-carrier protein E2 <=> Enzyme N6-(lipoyl)lysine + AMP + 2 H+ (R12435). Catalysed by lipoyl-AMP:Nepsilon-lysine lipoyltransferase / lipoyl(octanoyl) transferase: PADL01_0922600.
* (R)-Lipoate => Enzyme N6-(lipoyl)lysine. ATP + (R)-Lipoate + Lipoyl-carrier protein E2 <=> Enzyme N6-(lipoyl)lysine + AMP + Diphosphate (R12449, EC 6.3.1.20). Catalysed by lipoate---protein ligase: PADL01_1313500.

Modules complete in this genome:
* Pyruvate oxidation, pyruvate => acetyl-CoA (M00307)
